Bacteriochlorophyll biosynthesis (light-independent) in Pseudideonella sakaiensis

Class: Porphyrin-containing compound metabolism. Proteins placed by automatic annotation (unreviewed entries).

Member: ferredoxin:protochlorophyllide reductase (ATP-dependent) (EC 1.3.7.7). Genes: bchB (ISF6_4562, A0A0K8NVG8), bchN (ISF6_4563, A0A0K8NVI2), bchL (ISF6_4560, A0A0K8NWR8)
  chlorophyllide a + oxidized 2[4Fe-4S]-[ferredoxin] + 2 ADP + 2 phosphate = protochlorophyllide a + reduced 2[4Fe-4S]-[ferredoxin] + 2 ATP + 2 H2O [RHEA:28202]
Member: magnesium-protoporphyrin IX monomethyl ester (oxidative) cyclase (EC 1.14.13.81). Genes: acsF (ISF6_4554, A0A0K8NVS5)
  Mg-protoporphyrin IX 13-monomethyl ester + 3 NADPH + 3 O2 + 2 H(+) = 3,8-divinyl protochlorophyllide a + 3 NADP(+) + 5 H2O [RHEA:33235]
